Transferases: transferring nitrogenous groups (EC 2.6) in the metabolic network maranas_iVS941_2 of Methanosarcina acetivorans (strain ATCC 35395 / DSM 2834 / JCM 12185 / C2A)

- Adenosylmethionine-8-amino-7-oxononanoate transaminase (AMAOTr): (7R,8S)-7,8-diammoniononanoate + S-Adenosyl-4-methylthio-2-oxobutanoate <=> S-adenosyl-L-methionine + (8S)-8-amino-7-oxononanoate [cytoplasm]. EC 2.6.1.62
